Pathway: Porphyrin metabolism - Sinomonas puerhi
KEGG pathway spue00860
Organism: Sinomonas puerhi (Prokaryotes > Bacteria > Actinomycetota > Sinomonas)
Genes are placed on KEGG's reference pathway by orthology. The organism may not use every step.
Class: Metabolism > Metabolism of cofactors and vitamins

Siroheme biosynthesis, glutamyl-tRNA => siroheme (module M00846, complete in this genome)
1) L-Glutamyl-tRNA(Glu) => (S)-4-Amino-5-oxopentanoate. L-Glutamyl-tRNA(Glu) + NADPH + H+ <=> (S)-4-Amino-5-oxopentanoate + tRNA(Glu) + NADP+ (R04109, EC 1.2.1.70). Catalysed by glutamyl-tRNA reductase: AB5L97_12565.
2) (S)-4-Amino-5-oxopentanoate => 5-Aminolevulinate. 5-Aminolevulinate <=> (S)-4-Amino-5-oxopentanoate (R02272, EC 5.4.3.8). Catalysed by glutamate-1-semialdehyde 2,1-aminomutase: hemL (AB5L97_12520).
3) 5-Aminolevulinate => Porphobilinogen. 2 5-Aminolevulinate <=> Porphobilinogen + 2 H2O (R00036, EC 4.2.1.24). Catalysed by porphobilinogen synthase: hemB (AB5L97_12530).
4) Porphobilinogen => Hydroxymethylbilane. 4 Porphobilinogen + H2O <=> Hydroxymethylbilane + 4 Ammonia (R00084, EC 2.5.1.61). Catalysed by hydroxymethylbilane synthase: hemC (AB5L97_12540).
5) Hydroxymethylbilane => Uroporphyrinogen III. Hydroxymethylbilane <=> Uroporphyrinogen III + H2O (R03165, EC 4.2.1.75). Catalysed by uroporphyrinogen-III synthase: AB5L97_06670; uroporphyrinogen III methyltransferase / synthase: AB5L97_12535.
6) Uroporphyrinogen III => Precorrin 2. 2 S-Adenosyl-L-methionine + Uroporphyrinogen III <=> 2 S-Adenosyl-L-homocysteine + Precorrin 2 (R03194, EC 2.1.1.107). Catalysed by uroporphyrin-III C-methyltransferase / precorrin-2 dehydrogenase / sirohydrochlorin ferrochelatase: cobA (AB5L97_14570); uroporphyrin-III C-methyltransferase: cobA (AB5L97_06675); uroporphyrinogen III methyltransferase / synthase: AB5L97_12535.
7) Precorrin 2 => Sirohydrochlorin. Precorrin 2 + NAD+ <=> Sirohydrochlorin + NADH + H+ (R03947, EC 1.3.1.76). Catalysed by uroporphyrin-III C-methyltransferase / precorrin-2 dehydrogenase / sirohydrochlorin ferrochelatase: cobA.
8) Sirohydrochlorin => Siroheme. Siroheme + 2 H+ <=> Fe2+ + Sirohydrochlorin (R02864, EC 4.99.1.4). Catalysed by uroporphyrin-III C-methyltransferase / precorrin-2 dehydrogenase / sirohydrochlorin ferrochelatase: cobA.

Heme biosynthesis, plants and bacteria, glutamate => heme (module M00121, partly present)
1) L-Glutamate => L-Glutamyl-tRNA(Glu). tRNA(Glu) + L-Glutamate + ATP <=> L-Glutamyl-tRNA(Glu) + Diphosphate + AMP (R05578, EC 6.1.1.17). Catalysed by glutamyl-tRNA synthetase: gltX (AB5L97_11240), gluQRS (AB5L97_17285).
2) L-Glutamyl-tRNA(Glu) => (S)-4-Amino-5-oxopentanoate. Reaction R04109 (AB5L97_12565), as in step 1 of module M00846.
3) (S)-4-Amino-5-oxopentanoate => 5-Aminolevulinate. Reaction R02272 (hemL), as in step 2 of module M00846.
4) 5-Aminolevulinate => Porphobilinogen. Reaction R00036 (hemB), as in step 3 of module M00846.
5) Porphobilinogen => Hydroxymethylbilane. Reaction R00084 (hemC), as in step 4 of module M00846.
6) Hydroxymethylbilane => Uroporphyrinogen III. Reaction R03165 (AB5L97_06670, AB5L97_12535), as in step 5 of module M00846.
7) Uroporphyrinogen III => Coproporphyrinogen III. Uroporphyrinogen III <=> Coproporphyrinogen III + 4 CO2 (R03197, EC 4.1.1.37). Catalysed by uroporphyrinogen decarboxylase: hemE (AB5L97_12560).
8) Coproporphyrinogen III => Protoporphyrinogen IX. Reaction R03220 or R06895. No gene is listed for this step.
9) Protoporphyrinogen IX => Protoporphyrin. Protoporphyrinogen IX + 3 Oxygen <=> Protoporphyrin + 3 Hydrogen peroxide (R03222, EC 1.3.3.4). Catalysed by protoporphyrinogen/coproporphyrinogen III oxidase: hemG (AB5L97_12555). Alternatively: Protoporphyrinogen IX + 3 Quinone <=> Protoporphyrin + 3 Hydroquinone (R09489, EC 1.3.5.3). Catalysed by menaquinone-dependent protoporphyrinogen oxidase: AB5L97_05320, AB5L97_16590.
10) Protoporphyrin => Heme. Protoporphyrin + Fe2+ <=> Heme + 2 H+ (R00310, EC 4.98.1.1). Catalysed by protoporphyrin/coproporphyrin ferrochelatase: AB5L97_12545.

Heme biosynthesis, bacteria, glutamyl-tRNA => coproporphyrin III => heme (module M00926, partly present)
1) L-Glutamyl-tRNA(Glu) => (S)-4-Amino-5-oxopentanoate. Reaction R04109 (AB5L97_12565), as in step 1 of module M00846.
2) (S)-4-Amino-5-oxopentanoate => 5-Aminolevulinate. Reaction R02272 (hemL), as in step 2 of module M00846.
3) 5-Aminolevulinate => Porphobilinogen. Reaction R00036 (hemB), as in step 3 of module M00846.
4) Porphobilinogen => Hydroxymethylbilane. Reaction R00084 (hemC), as in step 4 of module M00846.
5) Hydroxymethylbilane => Uroporphyrinogen III. Reaction R03165 (AB5L97_06670, AB5L97_12535), as in step 5 of module M00846.
6) Uroporphyrinogen III => Coproporphyrinogen III. Reaction R03197 (hemE), as in step 7 of module M00121.
7) Coproporphyrinogen III => Coproporphyrin III. Coproporphyrinogen III + 3 Oxygen <=> Coproporphyrin III + 3 Hydrogen peroxide (R04178, EC 1.3.3.15). Catalysed by protoporphyrinogen/coproporphyrinogen III oxidase: hemG.
8) Coproporphyrin III => Fe-coproporphyrin III. Fe-coproporphyrin III + 2 H+ <=> Coproporphyrin III + Fe2+ (R11329, EC 4.99.1.9). Catalysed by protoporphyrin/coproporphyrin ferrochelatase: AB5L97_12545.
9) Fe-coproporphyrin III => Heme. Reaction R11522. No gene is listed for this step.

Further reactions
Uroporphyrinogen I => Coproporphyrinogen I. Uroporphyrinogen I <=> Coproporphyrinogen I + 4 CO2 (R04972, EC 4.1.1.37). Catalysed by uroporphyrinogen decarboxylase: hemE.
Bilirubin beta-diglucuronide => D-Urobilinogen. Bilirubin beta-diglucuronide + 2 H2O + 3 Reduced acceptor <=> D-Urobilinogen + 2 D-Glucuronate + 3 Acceptor (R04979, EC 3.2.1.31). Catalysed by beta-glucuronidase: uidA (AB5L97_01980).
Heme => Heme O. Heme + H2O + trans,trans-Farnesyl diphosphate <=> Heme O + Diphosphate (R07411, EC 2.5.1.141). Catalysed by heme o synthase: AB5L97_09155.

Other genes on the map
AB5L97_09160: heme
AB5L97_04415
AB5L97_12550

Modules complete in this genome
Siroheme biosynthesis, glutamyl-tRNA => siroheme (M00846)
